Ligand: SPON1
Organism: Canis lupus familiaris

Receptors in cell-cell communication lists:
APP (Amyloid-beta precursor protein (Fragment)): listed by ConnectomeDB2025; inferred from the human pair; PMID 14983046
LRP8: listed by ConnectomeDB2025; inferred from the human pair; PMID 21488757